KDO(2)-lipid A biosynthesis in Rodentibacter mrazii

Class: Glycolipid biosynthesis. Proteins placed by automatic annotation (unreviewed entries).

Sub-pathway: KDO(2)-lipid A from CMP-3-deoxy-D-manno-octulosonate and lipid IV(A)
Step 3 of 4: Kdo2-lipid IVA acyltransferase (EC 2.3.1.241). Genes: lpxL (BKK47_10560, A0A1V3IDF2)
  an alpha-Kdo-(2->4)-alpha-Kdo-(2->6)-lipid IVA + a fatty acyl-[ACP] = an alpha-Kdo-(2->4)-alpha-Kdo-(2->6)-(acyl)-lipid IVA + holo-[ACP] [RHEA:69396]

Not placed at a step:
Other members. Genes: acpP (BKK47_04165, A0A1V3IH49)
